Organism: Hydrogenophaga pseudoflava. Proteins placed by automatic annotation (unreviewed entries).

Member: 4-hydroxybenzoate polyprenyltransferase (EC 2.5.1.39). Genes: ubiA (HPF_02930, A0A4P6WTG0)
  all-trans-octaprenyl diphosphate + 4-hydroxybenzoate = 4-hydroxy-3-(all-trans-octaprenyl)benzoate + diphosphate [RHEA:27782]
Member: 2-methoxy-6-polyprenyl-1,4-benzoquinol methylase (EC 2.1.1.201); demethylmenaquinone methyltransferase (EC 2.1.1.163). Genes: ubiE2 (HPF_19410, A0A4P6X1C9)
  a 2-methoxy-6-(all-trans-polyprenyl)benzene-1,4-diol + S-adenosyl-L-methionine = a 5-methoxy-2-methyl-3-(all-trans-polyprenyl)benzene-1,4-diol + S-adenosyl-L-homocysteine + H(+) [RHEA:28286]
  a 2-demethylmenaquinol + S-adenosyl-L-methionine = a menaquinol + S-adenosyl-L-homocysteine + H(+) [RHEA:42640]
Member: 3-demethylubiquinol 3-O-methyltransferase (EC 2.1.1.64); 2-polyprenyl-6-hydroxyphenol methylase (EC 2.1.1.222). Genes: ubiG2 (HPF_17190, A0A4P6WZ11)
  a 3-demethylubiquinol + S-adenosyl-L-methionine = a ubiquinol + S-adenosyl-L-homocysteine + H(+) [RHEA:44380]
  a 3-(all-trans-polyprenyl)benzene-1,2-diol + S-adenosyl-L-methionine = a 2-methoxy-6-(all-trans-polyprenyl)phenol + S-adenosyl-L-homocysteine + H(+) [RHEA:31411]
Member: 3-demethoxyubiquinol 3-hydroxylase (EC 1.14.99.60). Genes: coq7 (HPF_20020, A0A4P6X1M1)
  a 5-methoxy-2-methyl-3-(all-trans-polyprenyl)benzene-1,4-diol + AH2 + O2 = a 3-demethylubiquinol + A + H2O [RHEA:50908]
Other members. Genes: ubiH (HPF_00525, A0A4P6WS23), ubiB2 (HPF_19395, A0A4P6X119), ubiT (HPF_22410, A0A4P6X2G7), ubiV (HPF_22400, A0A4P6X668), yhbU3 (HPF_22395, A0A4P6X9K6)

Pathway: ubiquinone biosynthesis (cofactor biosynthesis) in Hydrogenophaga pseudoflava.
